Metabolic network rhea_THEPD of Thermofilum pendens (strain DSM 2475 / Hrk 5): one group of reactions.

- N(6)-L-threonylcarbamoyladenine synthase: adenosine(37) in tRNA + L-threonylcarbamoyladenylate <=> N(6)-L-threonylcarbamoyladenosine(37) in tRNA + AMP [generic compartment 1]. Genes: kae1
- tRNA(Met) cytidine acetyltransferase: cytidine(34) in elongator tRNA(Met) + acetyl-CoA + ATP + H2O <=> N(4)-acetylcytidine(34) in elongator tRNA(Met) + ADP + CoA + phosphate [generic compartment 1]. Genes: TPEN_RS03545

Group: Transferases: acyltransferases (EC 2.3)
